External stimuli response > temperature > cold response > ICE-CBF cold acclimation transcriptional cascade > transcription factor (ICE1/2)
Lonicera japonica, MapMan bin assignment (PLAZA 5.0)

Identifier: 26.4.3.4.1
Parent bin: External stimuli response > temperature > cold response > ICE-CBF cold acclimation transcriptional cascade

Genes assigned to this bin (2):
- Lj5A88G61
- Lj9A485T87
